Organism: Heliorestis acidaminivorans. Proteins placed by automatic annotation (unreviewed entries).

Sub-pathway: L-homoserine from L-aspartate
Step 1 of 3: aspartate kinase (EC 2.7.2.4). Genes: F9B85_02785 (A0A6I0F716), dapG (F9B85_01210, A0A6I0F9X1)
  L-aspartate + ATP = 4-phospho-L-aspartate + ADP [RHEA:23776]
Step 2 of 3: aspartate-semialdehyde dehydrogenase (EC 1.2.1.11). Genes: asd (F9B85_01215, A0A6I0EX03)
  L-aspartate 4-semialdehyde + phosphate + NADP(+) = 4-phospho-L-aspartate + NADPH + H(+) [RHEA:24284]
Step 3 of 3: homoserine dehydrogenase (EC 1.1.1.3). Genes: F9B85_02800 (A0A6I0F4D5)
  L-homoserine + NADP(+) = L-aspartate 4-semialdehyde + NADPH + H(+) [RHEA:15761]

Sub-pathway: L-methionine from L-homocysteine (MetH route)
Step 1 of 1: methionine synthase (EC 2.1.1.13). Genes: F9B85_10900 (A0A6I0EYH6)
  (6S)-5-methyl-5,6,7,8-tetrahydrofolate + L-homocysteine = (6S)-5,6,7,8-tetrahydrofolate + L-methionine [RHEA:11172]

Sub-pathway: O-acetyl-L-homoserine from L-homoserine
Step 1 of 1: homoserine O-acetyltransferase (EC 2.3.1.31). Genes: metXA (F9B85_05190, A0A6I0F3K1)
  L-homoserine + acetyl-CoA = O-acetyl-L-homoserine + CoA [RHEA:13701]

Pathway: L-methionine biosynthesis via de novo pathway (amino-acid biosynthesis) in Heliorestis acidaminivorans.
